Organism: Parabacteroides gordonii MS-1 = DSM 23371. Proteins placed by automatic annotation (unreviewed entries).

Sub-pathway: 1,4-dihydroxy-2-naphthoate from chorismate
Step 2 of 7: 2-succinyl-5-enolpyruvyl-6-hydroxy-3-cyclohexene-1-carboxylic-acid synthase (EC 2.2.1.9). Genes: menD (HMPREF1536_04327, A0A0F5IUS5)
  isochorismate + 2-oxoglutarate + H(+) = 5-enolpyruvoyl-6-hydroxy-2-succinyl-cyclohex-3-ene-1-carboxylate + CO2 [RHEA:25593]
Step 6 of 7: 1,4-dihydroxy-2-naphthoyl-CoA synthase (EC 4.1.3.36). Genes: menB (HMPREF1536_04328, A0A0F5IUP1)
  2-succinylbenzoyl-CoA + H(+) = 1,4-dihydroxy-2-naphthoyl-CoA + H2O [RHEA:26562]

Pathway: 1,4-dihydroxy-2-naphthoate biosynthesis (quinol/quinone metabolism) in Parabacteroides gordonii MS-1 = DSM 23371.
